# Vesicle trafficking > endocytic trafficking > Retromer-mediated protein recycling > Retromer complex > component VPS35

Organism: Dioscorea dumetorum
Source: MapMan bin assignment (PLAZA 5.0)

Genes assigned to this bin (3):
- DDU261G0015
- DDU512G0180
- DDU693G0619

Identifier: 22.4.2.1.1
Parent bin: Vesicle trafficking > endocytic trafficking > Retromer-mediated protein recycling > Retromer complex
